Organism: Candidatus Pelagibacter giovannonii. Proteins placed by automatic annotation (unreviewed entries).

Sub-pathway: CTP from UDP
Step 2 of 2: CTP synthase (glutamine hydrolyzing) (EC 6.3.4.2). Genes: pyrG (E5R92_01345, A0A6H1Q0I9)
  UTP + L-glutamine + ATP + H2O = CTP + L-glutamate + ADP + phosphate + 2 H(+) [RHEA:26426]
  UTP + NH4(+) + ATP = CTP + ADP + phosphate + 2 H(+) [RHEA:16597]
  L-glutamine + H2O = L-glutamate + NH4(+) [RHEA:15889]

Pathway: CTP biosynthesis via de novo pathway (pyrimidine metabolism) in Candidatus Pelagibacter giovannonii.
